Non-homologous end-joining - Heyndrickxia vini
KEGG pathway bvj03450
Organism: Heyndrickxia vini (Prokaryotes > Bacteria > Bacilli > Heyndrickxia)
Derived from the reference map by orthology, which does not show that the pathway is active here.
Only part of this genome's gene assignments is listed here.
Class: Genetic Information Processing > Replication and repair

Nonhomologous end joining (NHEJ) eliminates DNA double-strand breaks (DSBs) by direct ligation. NHEJ involves binding of the KU heterodimer to double-stranded DNA ends, recruitment of DNA-PKcs (MRX complex in yeast), processing of ends, and recruitment of the DNA ligase IV (LIG4)-XRCC4 complex, which brings about ligation. A recent study shows that bacteria accomplish NHEJ using just two proteins (Ku and DNA ligase), whereas eukaryotes require many factors. NHEJ repairs DSBs at all stages of the cell cycle, bringing about the ligation of two DNA DSBs without the need for sequence homology, and so is error-prone.

Genes:
I5776_09670: DNA ligase D [K01971; EC 6.5.1.1]
I5776_09675: Ku protein [K10979]
